(R)-mevalonate degradation in Tenacibaculum maritimum NCIMB 2154

Class: Metabolic intermediate metabolism. Proteins placed by automatic annotation (unreviewed entries).

Sub-pathway: (S)-3-hydroxy-3-methylglutaryl-CoA from (R)-mevalonate
Step 1 of 1: hydroxymethylglutaryl-CoA reductase (EC 1.1.1.88). Genes: mvaA (MARIT_2591, A0A2H1EC24)
  (R)-mevalonate + 2 NAD(+) + CoA = (3S)-3-hydroxy-3-methylglutaryl-CoA + 2 NADH + 2 H(+) [RHEA:14833]
